Organism: Microbacteriaceae bacterium SG E 30 P1, genome GCA_020535405.1 (Actinomycetota); 17 of 20 orthologous groups of one pathway present.

- PurF, Glutamine phosphoribosylpyrophosphate amidotransferase (COG0034; EC 2.4.2.14): LH407_06515 (UDF14509.1, 485 aa)
- PurD, Phosphoribosylamine-glycine ligase (COG0151; EC 6.3.4.13): LH407_06535 (UDF14513.1, 413 aa)
- PurN, Folate-dependent phosphoribosylglycinamide formyltransferase (COG0299; EC 2.1.2.2): LH407_05150 (UDF14250.1, 194 aa)
- PurU, Formyltetrahydrofolate hydrolase (COG0788; EC 3.5.1.10): LH407_05070 (UDF14235.1, 285 aa)
- PurL1, Phosphoribosylformylglycinamidine (FGAM) synthase, synthetase domain (COG0046; EC 6.3.5.3): LH407_06610 (UDF14528.1, 765 aa)
- PurL2, Phosphoribosylformylglycinamidine (FGAM) synthase, glutamine amidotransferase domain (COG0047; EC 6.3.5.3): LH407_06580 (UDF14522.1, 234 aa)
- PurS, Phosphoribosylformylglycinamidine (FGAM) synthase, PurS subunit (COG1828; EC 6.3.5.3): LH407_06575 (UDF14521.1, 92 aa)
- PurM, Phosphoribosylaminoimidazole (AIR) synthetase (COG0150; EC 6.3.3.1): LH407_06500 (UDF14507.1, 368 aa)
- PurK, Phosphoribosylaminoimidazole carboxylase (NCAIR synthetase) (COG0026; EC 6.3.4.18): LH407_10515 (UDF14712.1, 366 aa)
- PurE, Phosphoribosylcarboxyaminoimidazole (NCAIR) mutase (COG0041; EC 5.4.99.18): LH407_10520 (UDF14713.1, 155 aa)
- PurC, Phosphoribosylaminoimidazole-succinocarboxamide (SAICAR) synthase (COG0152; EC 6.3.2.6): LH407_06540 (UDF14514.1, 282 aa)
- PurB, Adenylosuccinate lyase (COG0015; EC 4.3.2.2): LH407_07175 (UDF14635.1, 460 aa)
- PurH, Phosphoribosylaminoimidazolecarboxamide formyltransferase (AICAR transformylase) (COG0138; EC 2.1.2.3): LH407_05145 (UDF14249.1, 534 aa)
- PurA, Adenylosuccinate synthase (COG0104; EC 6.3.4.4): LH407_06645 (UDF14535.1, 428 aa)
- GuaB, IMP dehydrogenase/GMP reductase (COG0516; EC 1.1.1.205): LH407_02620 (UDF13767.1, 479 aa), LH407_05280 (UDF14276.1, 373 aa), LH407_05295 (UDF14279.1, 500 aa)
- GuaA1, GMP synthase, glutamine amidotransferase domain (COG0518; EC 6.3.5.2): LH407_05250 (UDF14270.1, 524 aa)
- GuaA2, GMP synthase, PP-ATPase domain/subunit (COG0519; EC 6.3.5.2): LH407_05250 (UDF14270.1, 524 aa)
Not found in this genome: PurT (COG0027), PurP (COG1759), PurO (COG3363)

Pathway or system: Purine biosynthesis.
